Glyoxylate and dicarboxylate metabolism in Galactobacillus timonensis
Subsystem of 2041840.3 (emmamglass/ProbioticsAndWomensHealth), a genome-scale metabolic model of Galactobacillus timonensis. It holds 9 reactions and 11 genes.
The model file names no subsystems; reactions are grouped by the subsystem or pathway that their identifiers have in BiGG, VMH, KEGG or MetaCyc, so a group may be only a fragment of its pathway.
The model names genes by KEGG entries, such as afn:Acfer_1764. These are probably homologs, not this organism's own genes.

- Tartrate + NAD <=> Oxaloglycolate + NADH + H+ in the cytosol. tartrate dehydrogenase (EC 1.1.1.93), encoded by afn:Acfer_1764.
- meso-Tartrate + NAD <=> NADH + H+ + Oxaloglycolate in the cytosol. meso-Tartaric acid:NAD+ oxidoreductase (EC 1.1.1.93), encoded by afn:Acfer_1764.
- H2O + 10-Formyltetrahydrofolate <=> Formate + H+ + Tetrahydrofolate in the cytosol. Formyltetrahydrofolate Hydrolase (EC 3.5.1.10), encoded by hhb:Hhub_3272.
- Formate + NAD => NADH + CO2 in the cytosol. Nad+ Oxidoreductase (EC 1.17.1.9, 1.2.1.2), encoded by cpau:EHF44_02635 or opr:Ocepr_2028.
- 1,2-Ethanediol + NAD <=> Glycolaldehyde + NADH + H+ in the cytosol. 1,2-Ethanediol:Nad+ Oxidoreductase (EC 1.1.1.77), encoded by pxv:FXF36_14020.
- 2-Phosphoglycolate + H2O => Phosphate + Glycolate in the cytosol. Phosphoglycolate Phosphatase, Glyoxysomal (EC 3.1.3.18), encoded by oih:OB1713 or cter:A606_04300 or ciu:G4D55_13580.
- O2 + Glycolate => Glyoxalate + H2O2 in the cytosol. (S)-2-Hydroxy-Acid Oxidase (EC 1.1.3.15), encoded by bts:Btus_1991.
- 4-Hydroxy-2-oxoglutarate <=> Pyruvate + Glyoxalate in the cytosol. 2-Keto-4-Hydroxyglutaric Aldolase (EC 4.1.3.16, 4.1.3.42), encoded by cpy:Cphy_0054.
- NADP + Glycolate <=> NADPH + Glyoxalate + H+ in the cytosol. Glyoxylate Reductase (Nadp+) (EC 1.1.1.26, 1.1.1.79), encoded by spib:G8759_18705.